Malonyl-CoA biosynthesis in Flavobacterium cupreum

Class: Lipid metabolism. Proteins placed by automatic annotation (unreviewed entries).

Sub-pathway: malonyl-CoA from acetyl-CoA
Step 1 of 1: biotin carboxylase (EC 6.3.4.14). Genes: accC (D0817_14770, A0A434A6A6)
  N(6)-biotinyl-L-lysyl-[protein] + hydrogencarbonate + ATP = N(6)-carboxybiotinyl-L-lysyl-[protein] + ADP + phosphate + H(+) [RHEA:13501]
Step 1 of 1: acetyl-CoA carboxytransferase (EC 2.1.3.15). Genes: accA (D0817_18330, A0A434A382), accD (D0817_08140, A0A434A9P8)
  N(6)-carboxybiotinyl-L-lysyl-[protein] + acetyl-CoA = N(6)-biotinyl-L-lysyl-[protein] + malonyl-CoA [RHEA:54728]

Not placed at a step:
Other members. Genes: D0817_25370 (A0A433ZZU5)
